Lysine degradation - Kothea flammea SH139
KEGG pathway kfm00310
Organism: Kothea flammea SH139
Projected from a reference pathway through KEGG orthologs, so not all of it need apply to this organism.
Only part of this genome's gene assignments is listed here.
Class: Metabolism > Amino acid metabolism

## Reactions
  Enzyme N6-(dihydrolipoyl)lysine => Enzyme N6-(lipoyl)lysine. Enzyme N6-(dihydrolipoyl)lysine + NAD+ <=> Enzyme N6-(lipoyl)lysine + NADH + H+ (R07618, EC 1.8.1.4). Catalysed by dihydrolipoyl dehydrogenase: lpdA (SH139x_002904).
